Organism: Halalkaliarchaeum desulfuricum. Proteins placed by automatic annotation (unreviewed entries).

Sub-pathway: FMN from riboflavin (CTP route)
Step 1 of 1: CTP-dependent riboflavin kinase (EC 2.7.1.161). Genes: ribK (AArcSl_1739, A0A343TJU5)
  riboflavin + CTP = CDP + FMN + H(+) [RHEA:25021]

Pathway: FMN biosynthesis (cofactor biosynthesis) in Halalkaliarchaeum desulfuricum.
